5,6,7,8-tetrahydromethanopterin biosynthesis in Methanobacterium subterraneum

Class: Cofactor biosynthesis. Proteins placed by automatic annotation (unreviewed entries).

Member: dihydroneopterin aldolase (EC 4.1.2.25). Genes: mptD (BK009_10865, A0A2H4VST5)
  7,8-dihydroneopterin = 6-hydroxymethyl-7,8-dihydropterin + glycolaldehyde [RHEA:10540]
Member: 2-amino-4-hydroxy-6-hydroxymethyldihydropteridine diphosphokinase (EC 2.7.6.3). Genes: mptE (BK009_06280, A0A2H4VQF4)
  6-hydroxymethyl-7,8-dihydropterin + ATP = (7,8-dihydropterin-6-yl)methyl diphosphate + AMP + H(+) [RHEA:11412]
Member: GTP cyclohydrolase IV (EC 3.5.4.39). Genes: mptA (BK009_07600, A0A2H4VBW7)
  GTP + H2O = 7,8-dihydroneopterin 2',3'-cyclic phosphate + formate + diphosphate + H(+) [RHEA:25860]
Member: beta-ribofuranosylphenol 5'-phosphate synthase (EC 2.4.2.54). Genes: BK009_01695 (A0A2H4VTG1)
  5-phospho-alpha-D-ribose 1-diphosphate + 4-hydroxybenzoate + H(+) = 4-(beta-D-ribofuranosyl)phenol 5'-phosphate + CO2 + diphosphate [RHEA:48556]
